A KEGG organism pathway
Organism: Nocardia tengchongensis (Prokaryotes > Bacteria > Actinomycetota > Nocardia)
Derived from the reference map by orthology, which does not show that the pathway is active here.

[Reactions]
* Propanoyl-CoA <=> Propenoyl-CoA. Propanoyl-CoA + Oxygen <=> Propenoyl-CoA + Hydrogen peroxide (R12356, EC 1.3.3.6). Catalysed by acyl-CoA oxidase: KHQ06_21095, KHQ06_29720.
* Propenoyl-CoA <=> 3-Hydroxypropionyl-CoA. 3-Hydroxypropionyl-CoA <=> Propenoyl-CoA + H2O (R03045, EC 4.2.1.17). Catalysed by enoyl-CoA hydratase: KHQ06_00230, KHQ06_34705; 3-hydroxyacyl-CoA dehydrogenase / enoyl-CoA hydratase / 3-hydroxybutyryl-CoA epimerase: KHQ06_07385.
* 3-Oxopropanoate => Acetyl-CoA. 3-Oxopropanoate + CoA + NAD+ <=> Acetyl-CoA + CO2 + NADH + H+ (R00705, EC 1.2.1.18, 1.2.1.27). Catalysed by malonate-semialdehyde dehydrogenase (acetylating) / methylmalonate-semialdehyde dehydrogenase: KHQ06_00250, KHQ06_32755.
* 3-Oxopropanoate => Acetyl-CoA. 3-Oxopropanoate + CoA + NADP+ <=> Acetyl-CoA + CO2 + NADPH + H+ (R00706, EC 1.2.1.18). Catalysed by malonate-semialdehyde dehydrogenase (acetylating) / methylmalonate-semialdehyde dehydrogenase: KHQ06_00250, KHQ06_32755.
* beta-Alanine <=> 3-Oxopropanoate. beta-Alanine + 2-Oxoglutarate <=> 3-Oxopropanoate + L-Glutamate (R00908, EC 2.6.1.19, 2.6.1.55). Catalysed by 4-aminobutyrate aminotransferase / (S)-3-amino-2-methylpropionate transaminase / 5-aminovalerate transaminase: gabT (KHQ06_29830); taurine---2-oxoglutarate transaminase: KHQ06_32760.
* L-Aspartate => beta-Alanine. L-Aspartate <=> beta-Alanine + CO2 (R00489, EC 4.1.1.11, 4.1.1.15). Catalysed by aspartate 1-decarboxylase: KHQ06_08350; glutamate decarboxylase: KHQ06_03230.
* 3-Ureidopropionate <=> beta-Alanine. 3-Ureidopropionate + H2O <=> beta-Alanine + CO2 + Ammonia (R00905, EC 3.5.1.6). Catalysed by beta-ureidopropionase: KHQ06_22160.
* 3-Aminopropanal => beta-Alanine. 3-Aminopropanal + NAD+ + H2O <=> beta-Alanine + NADH + H+ (R00904, EC 1.2.1.3). Catalysed by aldehyde dehydrogenase (NAD+): KHQ06_04870, KHQ06_13505.
* 4-Aminobutyraldehyde => 4-Aminobutanoate. 4-Aminobutyraldehyde + NAD+ + H2O <=> 4-Aminobutanoate + NADH + H+ (R02549, EC 1.2.1.19, 1.2.1.3). Catalysed by aldehyde dehydrogenase (NAD+): KHQ06_04870, KHQ06_13505; aminobutyraldehyde dehydrogenase: KHQ06_23795.

This pathway is beta-Alanine metabolism - Nocardia tengchongensis.
KEGG pathway ntc00410
Class: Metabolism > Metabolism of other amino acids
